# Exopolysaccharide biosynthesis - Dellaglioa kimchii
KEGG pathway dki00543
Organism: Dellaglioa kimchii (Prokaryotes > Bacteria > Bacilli > Dellaglioa)
The steps and any description are KEGG's general ones. This genome's genes are matched to them by orthology.
Only part of this genome's gene assignments is listed here.
Class: Metabolism > Glycan biosynthesis and metabolism

Extracellular polysaccharides or exopolysaccharides (EPS) are diverse macromolecules synthesized by microorganisms and secreted into the surrounding environment. Major parts of biofilms for bacterial communities are formed by exopolysaccharides, such as colonic acid, alginate, Psl polysaccharide, poly-N-acetyl-glucosamine and vibrio polysaccharide. Other examples of EPSs include amylovoran and stewartan in plant-pathogenic bacteria, as well as industrially used xanthan.

## Genes
- ACE83Q_06205: glycosyltransferase [K11936; EC 2.4.1.-]
